A KEGG organism pathway
Organism: Mucilaginibacter geliditolerans (Prokaryotes > Bacteria > Bacteroidota > Mucilaginibacter)
The steps and any description are KEGG's general ones. This genome's genes are matched to them by orthology.
Only part of this genome's gene assignments is listed here.

Genes
* groL (HDF18_15085): chaperonin GroEL [K04077; EC 5.6.1.7]

This pathway is Integrated stress response (ISR) signaling pathway - Mucilaginibacter geliditolerans.
KEGG pathway mgei04156
Class: Cellular Processes > Cell growth and death
